Organism: Actinidia chinensis
Source: MapMan bin assignment (PLAZA 5.0)

Threonylcarbamoyl-AMP synthase (3):
Actinidia36203, Actinidia07134, Actinidia05903

KEOPS/EKC threonylcarbamoyl-AMP synthase complex (9):
Actinidia00788, Actinidia08660, Actinidia09114, Actinidia12952, Actinidia21133, Actinidia21134, Actinidia24914, Actinidia35985, Actinidia35987

Mitochondrial tRNA threonylcarbamoyl transferase (1):
Actinidia12246

TRNA (4):
Actinidia14076, Actinidia17330, Actinidia17333, Actinidia25168

MapMan bin: RNA processing > RNA modification > N6-threonylcarbamoylation
Identifier: 16.5.2
Parent bin: RNA processing > RNA modification
Child terms with annotated genes: RNA processing > RNA modification > N6-threonylcarbamoylation > threonylcarbamoyl-AMP synthase (SUA5) (3); RNA processing > RNA modification > N6-threonylcarbamoylation > KEOPS/EKC threonylcarbamoyl-AMP synthase complex (9); RNA processing > RNA modification > N6-threonylcarbamoylation > mitochondrial tRNA threonylcarbamoyl transferase (1); RNA processing > RNA modification > N6-threonylcarbamoylation > tRNA adenine-N6-methyltransferase (4)
